Xylene degradation in Marinobacter sp. BSs20148
Subsystem of Path2Models BMID000000142229, a genome-scale metabolic model of Marinobacter sp. BSs20148. It holds 2 reactions and 2 genes.
The model assigns no subsystems; reactions are grouped by the KEGG pathway of their KEGG reaction, so a group may be only a fragment of its pathway. Arrows are two-way because the pipeline did not curate directions.

1. R05247 (MNXR15981_i), EC 1.13.11.-, 1.14.12.-
   H(+) + NADH(2-) + dioxygen + p-cumate <-> cis-5,6-dihydroxy-4-isopropylcyclohexa-1,3-dienecarboxylate + NAD(+)  (intracellular)
   Genes: MRBBS_1310
   KEGG R05247

2. 2-Hydroxy-5-methyl-cis,cis-muconate 2-Oxo-5-methyl-cis-muconate isomerase (MNXR30526_i), EC 5.3.2.-
   2-Hydroxy-5-methyl-cis,cis-muconate <-> 5-methyl-2-oxo-3-hexene-1,6-dioate  (intracellular)
   Genes: MRBBS_3396
   KEGG R05389